L-leucine degradation in Catagonus wagneri

Class: Amino-acid degradation. Proteins placed by automatic annotation (unreviewed entries).

Sub-pathway: (S)-3-hydroxy-3-methylglutaryl-CoA from 3-isovaleryl-CoA
Step 1 of 3: isovaleryl-CoA dehydrogenase (EC 1.3.8.4); short-chain acyl-CoA dehydrogenase (EC 1.3.8.1). Genes: IVD (A0A8C3X4L9)
  3-methylbutanoyl-CoA + oxidized [electron-transfer flavoprotein] + H(+) = 3-methylbut-2-enoyl-CoA + reduced [electron-transfer flavoprotein] [RHEA:12276]
  hexanoyl-CoA + oxidized [electron-transfer flavoprotein] + H(+) = (2E)-hexenoyl-CoA + reduced [electron-transfer flavoprotein] [RHEA:43464]
  butanoyl-CoA + oxidized [electron-transfer flavoprotein] + H(+) = (2E)-butenoyl-CoA + reduced [electron-transfer flavoprotein] [RHEA:24004]
  pentanoyl-CoA + oxidized [electron-transfer flavoprotein] + H(+) = (2E)-pentenoyl-CoA + reduced [electron-transfer flavoprotein] [RHEA:43456]
Step 1 of 3: isovaleryl-CoA dehydrogenase (EC 1.3.8.4); short-chain acyl-CoA dehydrogenase (EC 1.3.8.1). Genes: IVD (A0A8C3YKP4)
  3-methylbutanoyl-CoA + oxidized [electron-transfer flavoprotein] + H(+) = 3-methylbut-2-enoyl-CoA + reduced [electron-transfer flavoprotein] [RHEA:12276]
  hexanoyl-CoA + oxidized [electron-transfer flavoprotein] + H(+) = (2E)-hexenoyl-CoA + reduced [electron-transfer flavoprotein] [RHEA:43464]
  pentanoyl-CoA + oxidized [electron-transfer flavoprotein] + H(+) = (2E)-pentenoyl-CoA + reduced [electron-transfer flavoprotein] [RHEA:43456]
  butanoyl-CoA + oxidized [electron-transfer flavoprotein] + H(+) = (2E)-butenoyl-CoA + reduced [electron-transfer flavoprotein] [RHEA:24004]
Step 2 of 3: methylcrotonoyl-CoA carboxylase (EC 6.4.1.4). Genes: MCCC2 (A0A8C3VIY7)
  3-methylbut-2-enoyl-CoA + hydrogencarbonate + ATP = 3-methyl-(2E)-glutaconyl-CoA + ADP + phosphate + H(+) [RHEA:13589]
